Ethanolamine degradation in Alteromonas portus

Class: Amine and polyamine degradation. Proteins placed by automatic annotation (unreviewed entries).

Member: ethanolamine ammonia-lyase (EC 4.3.1.7). Genes: eutB (E5672_18885, A0A4U0ZCB5), eutC (E5672_18880, A0A4U0ZFH4)
  ethanolamine = acetaldehyde + NH4(+) [RHEA:15313]
